Pathway: Taurine and hypotaurine metabolism - Adhaeribacter radiodurans
KEGG pathway add00430
Organism: Adhaeribacter radiodurans (Prokaryotes > Bacteria > Bacteroidota > Adhaeribacter)
Derived from the reference map by orthology, which does not show that the pathway is active here.
Class: Metabolism > Metabolism of other amino acids

## Phosphate acetyltransferase-acetate kinase pathway, acetyl-CoA => acetate (module M00579, complete in this genome)
1) Acetyl-CoA <=> Acetyl phosphate. Acetyl-CoA + Orthophosphate <=> CoA + Acetyl phosphate (R00230, EC 2.3.1.8). Catalysed by phosphate acetyltransferase: pta (HUW48_18355).
2) Acetyl phosphate <=> Acetate. ATP + Acetate <=> ADP + Acetyl phosphate (R00315, EC 2.7.2.1). Catalysed by acetate kinase: HUW48_18350.

## Further reactions
* Taurine => 5-L-Glutamyl-taurine. (5-L-Glutamyl)-peptide + Taurine <=> Peptide + 5-L-Glutamyl-taurine (R01687, EC 2.3.2.2). Catalysed by gamma-glutamyltranspeptidase / glutathione hydrolase: ggt (HUW48_06225).
* L-Alanine <=> Pyruvate. L-Alanine + NAD+ + H2O <=> Pyruvate + Ammonia + NADH + H+ (R00396, EC 1.4.1.1). Catalysed by alanine dehydrogenase: ald (HUW48_14760), HUW48_19220.

## Modules complete in this genome
* Phosphate acetyltransferase-acetate kinase pathway, acetyl-CoA => acetate (M00579)
